Sulfur metabolism - Burkholderia vietnamiensis G4
KEGG pathway bvi00920
Organism: Burkholderia vietnamiensis G4 (Prokaryotes > Bacteria > Betaproteobacteria > Burkholderia)
Derived from the reference map by orthology, which does not show that the pathway is active here.
Class: Metabolism > Energy metabolism

Assimilatory sulfate reduction, sulfate => H2S (module M00176, complete in this genome)
1) Sulfate <=> Adenylyl sulfate. ATP + Sulfate <=> Diphosphate + Adenylyl sulfate (R00529, EC 2.7.7.4). Catalysed by bifunctional enzyme CysN/CysC: Bcep1808_3209; sulfate adenylyltransferase subunit 1: Bcep1808_2554; sulfate adenylyltransferase subunit 2: Bcep1808_2555, Bcep1808_3207.
2) Adenylyl sulfate => 3'-Phosphoadenylyl sulfate. ATP + Adenylyl sulfate <=> ADP + 3'-Phosphoadenylyl sulfate (R00509, EC 2.7.1.25). Catalysed by adenylylsulfate kinase: Bcep1808_0726; bifunctional enzyme CysN/CysC: Bcep1808_3209.
3) 3'-Phosphoadenylyl sulfate => Sulfite. Thioredoxin + 3'-Phosphoadenylyl sulfate <=> Thioredoxin disulfide + Sulfite + Adenosine 3',5'-bisphosphate (R02021, EC 1.8.4.8). Catalysed by phosphoadenosine phosphosulfate reductase: Bcep1808_2556.
4) Sulfite <=> Hydrogen sulfide. Hydrogen sulfide + 3 NADP+ + 3 H2O <=> Sulfite + 3 NADPH + 3 H+ (R00858, EC 1.8.1.2). Catalysed by sulfite reductase (NADPH) flavoprotein alpha-component: Bcep1808_5043; sulfite reductase (NADPH) hemoprotein beta-component: Bcep1808_2558, Bcep1808_6068.

Cysteine biosynthesis, serine => cysteine (module M00021, complete in this genome)
1) L-Serine => O-Acetyl-L-serine. L-Serine + Acetyl-CoA <=> O-Acetyl-L-serine + CoA (R00586, EC 2.3.1.30). Catalysed by serine O-acetyltransferase: Bcep1808_5986, Bcep1808_1985, Bcep1808_3748.
2) O-Acetyl-L-serine + Hydrogen sulfide => L-Cysteine. O-Acetyl-L-serine + Hydrogen sulfide <=> L-Cysteine + Acetate (R00897, EC 2.5.1.47). Catalysed by cysteine synthase: Bcep1808_5166.

Dimethylsulfoniopropionate (DMSP) degradation, demethylation pathway, DMSP => methanethiol (module M00990, partly present)
1) S,S-Dimethyl-beta-propiothetin => 3-(Methylthio)propanoate. Reaction R10333. No gene is listed for this step.
2) 3-(Methylthio)propanoate => 3-(Methylthio)propanoyl-CoA. ATP + 3-(Methylthio)propanoate + CoA <=> AMP + Diphosphate + 3-(Methylthio)propanoyl-CoA (R10820, EC 6.2.1.44). Catalysed by 3-(methylthio)propionyl---CoA ligase: Bcep1808_1839, Bcep1808_5420, Bcep1808_4848.
3) 3-(Methylthio)propanoyl-CoA => 3-(Methylthio)acryloyl-CoA. 3-(Methylthio)propanoyl-CoA + Acceptor <=> 3-(Methylthio)acryloyl-CoA + Reduced acceptor (R11130, EC 1.3.99.41). Catalysed by 3-(methylsulfanyl)propanoyl-CoA dehydrogenase: Bcep1808_4576, Bcep1808_5642, Bcep1808_2827.
4) 3-(Methylthio)acryloyl-CoA => Methanethiol + Acetaldehyde. Reaction R10936. No gene is listed for this step.

Further reactions
Thiosulfate => Tetrathionate. 2 Thiosulfate + Decylubiquinone <=> Tetrathionate + Decylubiquinol (R07177, EC 1.8.5.2). Catalysed by thiosulfate dehydrogenase (quinone) large subunit: Bcep1808_5405.
3'-Phosphoadenylyl sulfate => Adenylyl sulfate. 3'-Phosphoadenylyl sulfate + H2O <=> Adenylyl sulfate + Orthophosphate (R00508, EC 3.1.3.7). Catalysed by 3'(2'), 5'-bisphosphate nucleotidase: Bcep1808_3206.
O-Succinyl-L-homoserine + Hydrogen sulfide => Succinate + L-Homocysteine. O-Succinyl-L-homoserine + Hydrogen sulfide <=> L-Homocysteine + Succinate (R01288, EC 2.5.1.-). Catalysed by O-succinylhomoserine sulfhydrylase: Bcep1808_4470.
Hydrogen sulfide => Polysulfide. n Hydrogen sulfide + n Quinone <=> Polysulfide + n Hydroquinone (R10152, EC 1.8.5.4). Catalysed by sulfide:quinone oxidoreductase: Bcep1808_1689.
Methanethiol => Hydrogen sulfide. Methanethiol + Oxygen + H2O <=> Hydrogen sulfide + Formaldehyde + Hydrogen peroxide (R01851, EC 1.8.3.4). Catalysed by methanethiol oxidase: Bcep1808_2695.
Thiosulfate => Sulfite. Thiosulfate + Cyanide ion <=> Sulfite + Thiocyanate (R01931, EC 2.8.1.1). Catalysed by thiosulfate/3-mercaptopyruvate sulfurtransferase: Bcep1808_4252.
L-Homoserine => O-Succinyl-L-homoserine. Succinyl-CoA + L-Homoserine <=> CoA + O-Succinyl-L-homoserine (R01777, EC 2.3.1.46). Catalysed by homoserine O-acetyltransferase/O-succinyltransferase: Bcep1808_3183.
Alkanesulfonate => Sulfite. Alkanesulfonate + Reduced FMN + Oxygen <=> Aldehyde + FMN + Sulfite + H2O (R07210, EC 1.14.14.5). Catalysed by FMN reductase: Bcep1808_3476, Bcep1808_4927; alkanesulfonate monooxygenase: Bcep1808_4824, Bcep1808_4937, Bcep1808_1526.
Methanesulfonic acid => Sulfite. Methanesulfonic acid + Reduced FMN + Oxygen <=> FMN + Sulfite + H2O + Formaldehyde (R10206, EC 1.14.14.34, 1.14.14.5). Catalysed by FMN reductase: Bcep1808_3476, Bcep1808_4927; alkanesulfonate monooxygenase: Bcep1808_4824, Bcep1808_4937, Bcep1808_1526.

Other genes on the map
Bcep1808_3036: sulfate ABC transporter, periplasmic sulfate-binding protein [K02048]
Bcep1808_1553: sulfate ABC transporter, periplasmic sulfate-binding protein [K23163]
Bcep1808_1554: sulfate ABC transporter, inner membrane subunit CysT [K02046]
Bcep1808_1555: transcriptional regulator, Fis family [K02047]
Bcep1808_1556: sulfate ABC transporter, ATPase subunit [K02045; EC 7.3.2.3]
Bcep1808_2982: taurine ABC transporter, periplasmic binding protein [K15551]
Bcep1808_2980: binding-protein-dependent transport systems inner membrane component [K15552]
Bcep1808_2981: ABC transporter related protein [K10831; EC 7.6.2.7]
Bcep1808_4818: aliphatic sulfonates family ABC transporter, periplasmic ligand-binding protein [K15553]
Bcep1808_4605: aliphatic sulfonates family ABC transporter, periplasmic ligand-binding protein [K15553]
Bcep1808_5198: aliphatic sulfonates family ABC transporter, periplasmic ligand-binding protein [K15553]
Bcep1808_4611: ABC nitrate/sulfonate/bicarbonate family transporter, periplasmic ligand binding protein [K15553]
Bcep1808_4987: aliphatic sulfonates family ABC transporter, periplasmic ligand-binding protein [K15553]
Bcep1808_0044: ABC nitrate/sulfonate/bicarbonate transporter, periplasmic ligand binding protein [K15553]
Bcep1808_4057: ABC nitrate/sulfonate/bicarbonate transporter, periplasmic ligand binding protein [K15553]
Bcep1808_4822: transcriptional regulator, Fis family [K15553]
Bcep1808_4969: ABC transporter substrate binding protein [K15553]
Bcep1808_1527: binding-protein-dependent transport systems inner membrane component [K15554]
Bcep1808_4821: binding-protein-dependent transport systems inner membrane component [K15554]
Bcep1808_4967: binding-protein-dependent transport systems inner membrane component [K15554]
Bcep1808_0042: binding-protein-dependent transport systems inner membrane component [K15554]
Bcep1808_1528: ABC transporter related protein [K15555; EC 7.6.2.14]
Bcep1808_4968: ABC transporter related protein [K15555; EC 7.6.2.14]
Bcep1808_4820: ABC transporter related protein [K15555; EC 7.6.2.14]
Bcep1808_0043: ABC transporter related protein [K15555; EC 7.6.2.14]

Modules complete in this genome
Cysteine biosynthesis, serine => cysteine (M00021)
Assimilatory sulfate reduction, sulfate => H2S (M00176)
